Pathway: Selenocompound metabolism - Echinococcus granulosus (hydatid tapeworm)
KEGG pathway egl00450
Organism: Echinococcus granulosus (hydatid tapeworm) (Eukaryotes > Animals > other Protostomes > Flatworms)
Derived from the reference map by orthology, which does not show that the pathway is active here.
Only part of this genome's gene assignments is listed here.
Class: Metabolism > Metabolism of other amino acids

[Reactions]
Hydrogen selenide => Selenophosphoric acid. ATP + Hydrogen selenide + H2O <=> AMP + Selenophosphoric acid + Orthophosphate (R03595, EC 2.7.9.3). Catalysed by selenide, water dikinase: EGR_04318.
O-Phosphoseryl-tRNA(Sec) + Selenophosphoric acid => L-Selenocysteinyl-tRNA(Sec). O-Phosphoseryl-tRNA(Sec) + Selenophosphoric acid + H2O <=> L-Selenocysteinyl-tRNA(Sec) + 2 Orthophosphate (R08224, EC 2.9.1.2). Catalysed by O-phospho-L-seryl-tRNASec:L-selenocysteinyl-tRNA synthase: EGR_06833.
Selenate => Adenylyl selenate. ATP + Selenate <=> Diphosphate + Adenylyl selenate (R04929, EC 2.7.7.4). Catalysed by 3'-phosphoadenosine 5'-phosphosulfate synthase: EGR_06810.
L-Selenomethionine => Selenomethionyl-tRNA(Met). ATP + L-Selenomethionine + tRNA(Met) <=> AMP + Diphosphate + Selenomethionyl-tRNA(Met) (R04773, EC 6.1.1.10). Catalysed by methionyl-tRNA synthetase: EGR_02553, EGR_04843.
Selenite => Hydrogen selenide. Hydrogen selenide + 3 NADP+ + 3 H2O <=> Selenite + 3 NADPH + 5 H+ (R03596, EC 1.8.1.9). Catalysed by thioredoxin reductase (NADPH): EGR_01749.
Methylselenic acid => Methaneselenol. 2 NADPH + 2 H+ + Methylselenic acid <=> 2 NADP+ + 2 H2O + Methaneselenol (R09372, EC 1.8.1.9). Catalysed by thioredoxin reductase (NADPH): EGR_01749.
